EMBL GEMs Paenibacillus larvae subsp larvae ATCC 9545: Energy Metabolism
Organism: Paenibacillus larvae subsp larvae ATCC 9545
4 reactions and 2 genes.
The model file names no subsystems; reactions are grouped by the subsystem or pathway that their identifiers have in BiGG, VMH, KEGG or MetaCyc, so a group may be only a fragment of its pathway.

reaction | equation | compartment | EC | gene rule | PMID
FERIRDe: Quinon:iron(III) oxidoreductase | 2 Fe3+ [extracellular space] + Ubiquinol [cytosol] → 2 Fe2+ [extracellular space] + 2 H+ [extracellular space] + Ubiquinone [cytosol] | several | - | - | -
FLNDPR2r: Flavodoxin : nadp reductase | 2 Flavodoxin reduced + H+ + NADH + 2 NADP+ ⇌ 2 Flavodoxin semi oxidized + NAD+ + 2 NADPH | cytosol | - | - | -
RDXR: Rubredoxin oxidoreductase | NADH + 2 Rubredoxin oxidized → H+ + NAD+ + 2 Rubredoxin reduced | cytosol | - | WP_023483431.1 and WP_077585288.1 | -
ROO: Rubredoxin oxygen reductase | 4 H+ + O2 + 4 Rubredoxin reduced → 2 H2O + 4 Rubredoxin oxidized | cytosol | - | - | -